Roseitalea-porphyridii (paromita98/RECONSTRUCTION-OF-GENOME-SCALE-METABOLIC-MODEL): lipid IVA biosynthesis (P. gingivalis)
Organism: Roseitalea porphyridii
6 reactions and 3 genes.

1. (R)-3-Hydroxytetradecanoly-[acyl-carrier-protein]:UDP-N-acetyl-glucosamine 3-O-(3-hydroxytetradecanoyl)transferase, EC 2.3.1.129
   UDP-N-acetylglucosamine + HMA => UDP-3-O-(beta-hydroxymyristoyl)-N-acetylglucosamine + ACP  (cytosol)
   Genes: NZ_CP036532_1_1788909_1789712

2. UDP-3-O-[(3R)-3-hydroxymyristoyl]-N-acetylglucosamine amidohydrolase, EC 3.5.1.108
   H2O + UDP-3-O-(beta-hydroxymyristoyl)-N-acetylglucosamine <=> Acetate + UDP-3-O-(beta-hydroxymyristoyl)-D-glucosamine  (cytosol)
   Genes: NZ_CP036532_1_2726010_2725153

3. (3R)-3-hydroxymyristoyl-[acyl-carrier protein]:UDP-3-O-[(3R)-3-hydroxymyristoyl]-alpha-D-glucosamine N-acetyltransferase, EC 2.3.1.191
   UDP-3-O-(beta-hydroxymyristoyl)-D-glucosamine + HMA => H+ + UDP-2,3-bis(3-hydroxytetradecanoyl)glucosamine + ACP  (cytosol)
   Genes: NZ_CP036532_1_1787333_1788391

4. UDP-2,3-bis[(3R)-3-hydroxymyristoyl]-alpha-D-glucosamine 2,3-bis[(3R)-3-hydroxymyristoyl]-beta-D-glucosaminyl 1-phosphate phosphohydrolase, EC 3.6.1.54
   H2O + UDP-2,3-bis(3-hydroxytetradecanoyl)glucosamine => 2 H+ + UMP + Lipid X  (cytosol)

5. UDP-2,3-bis(3-hydroxytetradecanoyl)glucosamine:2,3-bis-(3-hydroxytetradecanoyl)-alpha-D-glucosaminyl-1-phosphate 2,3-bis(3-hydroxytetradecanoyl)-glucosaminyltransferase, EC 2.4.1.182
   UDP-2,3-bis(3-hydroxytetradecanoyl)glucosamine + Lipid X <=> UDP + Lipid A disaccharide  (cytosol)

6. ATP:2,3,2',3'-tetrakis(3-hydroxytetradecanoyl)-D-glucosaminyl-beta-D-1,6-glucosaminyl-alpha-phosphate 4-O'-phosphotransferase, EC 2.7.1.130
   ATP + Lipid A disaccharide => H+ + ADP + Lipid IV(A)  (cytosol)